Insect hormone biosynthesis - Culicoides brevitarsis
KEGG pathway cbri00981
Organism: Culicoides brevitarsis (Eukaryotes > Animals > Insects > Diptera)
Projected from a reference pathway through KEGG orthologs, so not all of it need apply to this organism.
Class: Metabolism > Metabolism of terpenoids and polyketides

## Juvenile hormone biosynthesis, insects, farnesyl-PP => juvenile hormone III (module M01047, complete in this genome)
1) trans,trans-Farnesyl diphosphate => (2E,6E)-Farnesol. trans,trans-Farnesyl diphosphate + 2 H2O <=> (2E,6E)-Farnesol + 2 Orthophosphate (R08144, EC 3.1.3.-). Catalysed by farnesyl diphosphate phosphatase: 134831519.
2) (2E,6E)-Farnesol => 2-trans,6-trans-Farnesal. (2E,6E)-Farnesol + NADP+ <=> 2-trans,6-trans-Farnesal + NADPH + H+ (R03264, EC 1.1.1.216). Catalysed by NADP+-dependent farnesol dehydrogenase: 134827023, 134827131, 134827134, 134827720, 134827916, 134827933, 134832754, 134832755, 134837788, 134837789, 134838075, 134838076, 134838284, 134838286, 134838527.
3) 2-trans,6-trans-Farnesal => Farnesoic acid. 2-trans,6-trans-Farnesal + NAD+ + H2O <=> Farnesoic acid + NADH + H+ (R08146, EC 1.2.1.3). Catalysed by aldehyde dehydrogenase (NAD+): 134829962, Aldh (134833602).
4) Farnesoic acid => Methyl farnesoate. Farnesoic acid + S-Adenosyl-L-methionine <=> Methyl farnesoate + S-Adenosyl-L-homocysteine (R08147, EC 2.1.1.325). Catalysed by juvenile hormone-III synthase: jhamt (134836971).
5) Methyl farnesoate => Juvenile hormone III. Methyl farnesoate + [Reduced NADPH---hemoprotein reductase] + Oxygen <=> Juvenile hormone III + [Oxidized NADPH---hemoprotein reductase] + H2O (R08148, EC 1.14.14.127). Catalysed by methyl farnesoate epoxidase / farnesoate epoxidase: 134831957.
6) From the product of step 3: Farnesoic acid => Juvenile hormone III acid. Farnesoic acid + [Reduced NADPH---hemoprotein reductase] + Oxygen <=> Juvenile hormone III acid + [Oxidized NADPH---hemoprotein reductase] + H2O (R10925, EC 1.14.14.128). Catalysed by methyl farnesoate epoxidase / farnesoate epoxidase: 134831957.
7) Juvenile hormone III acid => Juvenile hormone III. Juvenile hormone III acid + S-Adenosyl-L-methionine <=> Juvenile hormone III + S-Adenosyl-L-homocysteine (R08151, EC 2.1.1.325). Catalysed by juvenile hormone-III synthase: jhamt.

## Molting hormone biosynthesis, insects, 2,22,25-trideoxyecdysone => ecdysone => 20-hydroxyecdysone (module M01013, complete in this genome)
1) 2,22,25-Trideoxyecdysone <=> 2,22-Dideoxyecdysone (R08133, EC 1.14.-.-). Catalysed by ecdysteroid 25-hydroxylase: phtm (134833030).
2) 2,22-Dideoxyecdysone => 2-Deoxyecdysone. 2,22-Dideoxyecdysone + Oxygen + 2 Reduced adrenal ferredoxin + 2 H+ <=> 2-Deoxyecdysone + 2 Oxidized adrenal ferredoxin + H2O (R08134, EC 1.14.15.44). Catalysed by 3-dehydro-2,22-dideoxyecdysone 22-hydroxylase: dib (134829572).
3) 2-Deoxyecdysone <=> Ecdysone (R08135, EC 1.14.-.-). Catalysed by ecdysteroid 2-hydroxylase: sad (134834731).
4) Ecdysone => 20-Hydroxyecdysone. Ecdysone + Reduced acceptor + Oxygen <=> 20-Hydroxyecdysone + Acceptor + H2O (R02374, EC 1.14.99.22). Catalysed by ecdysone 20-monooxygenase: shd (134828125).

## Further reactions
  Juvenile hormone III acid => (10S)-Juvenile hormone III acid diol. Juvenile hormone III acid + H2O <=> (10S)-Juvenile hormone III acid diol (R08152). Catalysed by juvenile hormone epoxide hydrolase: 134829300, 134838506.
  Juvenile hormone III => (10S)-Juvenile hormone III diol. Juvenile hormone III + H2O <=> (10S)-Juvenile hormone III diol (R08153). Catalysed by juvenile hormone epoxide hydrolase: 134829300, 134838506.
  20-Hydroxyecdysone <=> 20,26-Dihydroxyecdysone (R08143, EC 1.14.-.-). Catalysed by 26-hydroxylase: Cyp18a1 (134833029).
  Cholesterol => 7-Dehydrocholesterol. Cholesterol + Oxygen + NADH + H+ <=> 7-Dehydrocholesterol + NAD+ + 2 H2O (R11007, EC 1.14.19.21). Catalysed by cholesterol 7-desaturase: nvd (134833541).
  7-Dehydrocholesterol <=> 14alpha-Hydroxy-5beta-cholest-7-ene-3,6-dione (R08132). Catalysed by cytochrome P450 family 307 subfamily A: 134832553, 134833540.
  14alpha-Hydroxy-5beta-cholest-7-ene-3,6-dione <=> 2,22-Dideoxy-3-dehydroecdysone (R08136, EC 1.14.-.-). Catalysed by ecdysteroid 25-hydroxylase: phtm.
  2,22-Dideoxy-3-dehydroecdysone => 3-Dehydro-2-deoxyecdysone. 2,22-Dideoxy-3-dehydroecdysone + Oxygen + 2 Reduced adrenal ferredoxin + 2 H+ <=> 3-Dehydro-2-deoxyecdysone + 2 Oxidized adrenal ferredoxin + H2O (R08138, EC 1.14.15.44). Catalysed by 3-dehydro-2,22-dideoxyecdysone 22-hydroxylase: dib.
  3-Dehydro-2-deoxyecdysone <=> 3-Dehydroecdysone (R08139, EC 1.14.-.-). Catalysed by ecdysteroid 2-hydroxylase: sad.
  Cholesterol => 7-Dehydrocholesterol. Cholesterol + Oxygen + NADPH + H+ <=> 7-Dehydrocholesterol + NADP+ + 2 H2O (R11008, EC 1.14.19.21). Catalysed by cholesterol 7-desaturase: nvd.

## Modules complete in this genome
  Molting hormone biosynthesis, insects, 2,22,25-trideoxyecdysone => ecdysone => 20-hydroxyecdysone (M01013)
  Juvenile hormone biosynthesis, insects, farnesyl-PP => juvenile hormone III (M01047)
